MapMan bin: Amino acid metabolism > biosynthesis > pyruvate family > pyruvate-derived amino acids > dihydroxy-acid dehydratase
Species: Secale cereale
Database: MapMan bin assignment (PLAZA 5.0)
Identifier: 4.1.3.2.3
Parent bin: Amino acid metabolism > biosynthesis > pyruvate family > pyruvate-derived amino acids

Genes assigned to this bin (1):
- GWHGASIY039171
